Organism: Alloprevotella tannerae ATCC 51259. Proteins placed by automatic annotation (unreviewed entries).

Sub-pathway: N(1)-(5-phospho-D-ribosyl)glycinamide from 5-phospho-alpha-D-ribose 1-diphosphate
Step 2 of 2: phosphoribosylamine--glycine ligase (EC 6.3.4.13). Genes: purD (GCWU000325_02173, C9LIW2)
  5-phospho-beta-D-ribosylamine + glycine + ATP = N(1)-(5-phospho-beta-D-ribosyl)glycinamide + ADP + phosphate + H(+) [RHEA:17453]

Sub-pathway: N(2)-formyl-N(1)-(5-phospho-D-ribosyl)glycinamide from N(1)-(5-phospho-D-ribosyl)glycinamide (10-formyl THF route)
Step 1 of 1: phosphoribosylglycinamide formyltransferase 1 (EC 2.1.2.2). Genes: purN (GCWU000325_02105, C9LIP6)
  N(1)-(5-phospho-beta-D-ribosyl)glycinamide + (6R)-10-formyltetrahydrofolate = N(2)-formyl-N(1)-(5-phospho-beta-D-ribosyl)glycinamide + (6S)-5,6,7,8-tetrahydrofolate + H(+) [RHEA:15053]

Sub-pathway: 5-amino-1-(5-phospho-D-ribosyl)imidazole from N(2)-formyl-N(1)-(5-phospho-D-ribosyl)glycinamide
Step 1 of 2: phosphoribosylformylglycinamidine synthase (EC 6.3.5.3). Genes: purL (GCWU000325_01990, C9LID2)
  N(2)-formyl-N(1)-(5-phospho-beta-D-ribosyl)glycinamide + L-glutamine + ATP + H2O = 2-formamido-N(1)-(5-O-phospho-beta-D-ribosyl)acetamidine + L-glutamate + ADP + phosphate + H(+) [RHEA:17129]
Step 2 of 2: phosphoribosylformylglycinamidine cyclo-ligase (EC 6.3.3.1). Genes: GCWU000325_01904 (C9LI46)
  2-formamido-N(1)-(5-O-phospho-beta-D-ribosyl)acetamidine + ATP = 5-amino-1-(5-phospho-beta-D-ribosyl)imidazole + ADP + phosphate + H(+) [RHEA:23032]

Sub-pathway: 5-amino-1-(5-phospho-D-ribosyl)imidazole-4-carboxylate from 5-amino-1-(5-phospho-D-ribosyl)imidazole (N5-CAIR route)
Step 2 of 2: 5-(carboxyamino)imidazole ribonucleotide mutase (EC 5.4.99.18). Genes: purE (GCWU000325_00673, C9LEP2)
  5-carboxyamino-1-(5-phospho-D-ribosyl)imidazole + H(+) = 5-amino-1-(5-phospho-D-ribosyl)imidazole-4-carboxylate [RHEA:13193]

Sub-pathway: 5-amino-1-(5-phospho-D-ribosyl)imidazole-4-carboxamide from 5-amino-1-(5-phospho-D-ribosyl)imidazole-4-carboxylate
Step 1 of 2: phosphoribosylaminoimidazolesuccinocarboxamide synthase (EC 6.3.2.6). Genes: purC (GCWU000325_01014, C9LFM7)
  5-amino-1-(5-phospho-D-ribosyl)imidazole-4-carboxylate + L-aspartate + ATP = (2S)-2-[5-amino-1-(5-phospho-beta-D-ribosyl)imidazole-4-carboxamido]succinate + ADP + phosphate + 2 H(+) [RHEA:22628]
Step 2 of 2: adenylosuccinate lyase (EC 4.3.2.2). Genes: purB (GCWU000325_01163, C9LG23)
  (2S)-2-[5-amino-1-(5-phospho-beta-D-ribosyl)imidazole-4-carboxamido]succinate = 5-amino-1-(5-phospho-beta-D-ribosyl)imidazole-4-carboxamide + fumarate [RHEA:23920]
  N(6)-(1,2-dicarboxyethyl)-AMP = fumarate + AMP [RHEA:16853]

Pathway: IMP biosynthesis via de novo pathway (purine metabolism) in Alloprevotella tannerae ATCC 51259.
